One subsystem of AGORA2 Stenotrophomonas rhizophila PCA13, a genome-scale metabolic model of Stenotrophomonas rhizophila PCA13, version 2.01: 11 reactions and 10 genes.

- D-Erythrose 4-phosphate + Water + Nicotinamide adenine dinucleotide ⇌ 4-Phospho-D-erythronate + 2 proton + Nicotinamide adenine dinucleotide - reduced in the cytosol. Erythrose 4-phosphate dehydrogenase (EC 1.2.1.72), encoded by g.245260.CDS.375.
- L-glutamate + 2-Oxo-3-hydroxy-4-phosphobutanoate ⇌ 2-Oxoglutarate + O-Phospho-4-hydroxy-L-threonine in the cytosol. O-Phospho-4-hydroxy-L-threonine:2-oxoglutarate aminotransferase (EC 2.6.1.52), encoded by g.245260.CDS.1706.
- Water + O-Phospho-4-hydroxy-L-threonine → 4-Hydroxy-L-threonine + hydrogenphosphate in the cytosol. 4-Hydroxy-L-threonine synthase (EC 4.2.3.1), encoded by g.245260.CDS.2396.
- Nicotinamide adenine dinucleotide + O-Phospho-4-hydroxy-L-threonine ⇌ 2-Amino-3-oxo-4-phosphonooxybutyrate + proton + Nicotinamide adenine dinucleotide - reduced in the cytosol. NAD-dependent threonine 4-phosphate dehydrogenase (EC 1.1.1.262), encoded by g.245260.CDS.3361 or g.245260.CDS.3361.
- 2-Amino-3-oxo-4-phosphonooxybutyrate + proton → 3-Amino-2-oxopropyl phosphate + Carbon dioxide in the cytosol. 4-hydroxythreonine-4-phosphate dehydrogenase (EC 1.1.1.262), encoded by g.245260.CDS.3361.
- 3-Amino-2-oxopropyl phosphate + 1-deoxy-D-xylulose 5-phosphate → 2 Water + proton + Pyridoxine 5-phosphate + hydrogenphosphate in the cytosol. pyridoxine 5-phosphate synthase (EC 2.6.99.2), encoded by g.245260.CDS.3823.
- O2 + Pyridoxine 5-phosphate → Hydrogen peroxide + Pyridoxal 5-phosphate in the cytosol. Pyridoxine 5-Phosphate Oxidase (EC 1.4.3.5), encoded by g.245260.CDS.2759 or g.245260.CDS.2264 or g.245260.CDS.1480.
- ATP + Pyridoxamine → ADP + proton + Pyridoxamine 5-phosphate in the cytosol. Pyridoxamine Kinase (EC 2.7.1.35), encoded by g.245260.CDS.2511 or g.245260.CDS.2341.
- Water + O2 + Pyridoxamine 5-phosphate → Hydrogen peroxide + Ammonium + Pyridoxal 5-phosphate in the cytosol. Pyridoxamine 5-Phosphate Oxidase (EC 1.4.3.5), encoded by g.245260.CDS.2759 or g.245260.CDS.1480 or g.245260.CDS.2264.
- ATP + Pyridoxal → ADP + proton + Pyridoxal 5-phosphate in the cytosol. Pyridoxal Kinase (EC 2.7.1.35), encoded by g.245260.CDS.2511 or g.245260.CDS.2341.
- ATP + Pyridoxine → ADP + proton + Pyridoxine 5-phosphate in the cytosol. Pyridoxine Kinase (EC 2.7.1.35), encoded by g.245260.CDS.2511 or g.245260.CDS.2341.

Genes: g.245260.CDS.2396, g.245260.CDS.3361, g.245260.CDS.375, g.245260.CDS.1706, g.245260.CDS.2759, g.245260.CDS.2264, g.245260.CDS.1480, g.245260.CDS.3823, g.245260.CDS.2511, g.245260.CDS.2341

Subsystem: Vitamin B6 metabolism